phaeogem Laminaria digitata MALE: peptidoglycan biosynthesis V (beta-lactam resistance)
Organism: Laminaria digitata
6 reactions and 29 genes.

- UDP-N-acetyl-α-D-muramoyl-L-alanyl-γ-D-glutamyl-L-lysyl-D-alanyl-D-alanine + H2O → UDP-N-acetyl-α-D-muramoyl-L-alanyl-γ-D-glutamyl-L-lysyl-D-alanine + D-alanine in the cytosol. D-alanyl-D-alanine-cleaving carboxypeptidase, encoded by (L_digitata_M_contig140609_1_1) or (L_digitata_M_contig127969_1_1).
- UDP-N-acetyl-α-D-muramoyl-L-alanyl-γ-D-glutamyl-L-lysyl-D-alanine + di-trans,octa-cis-undecaprenyl phosphate → Und-PP-Mur2Ac-L-Ala-γ-D-Glu-L-Lys-D-Ala + UMP in the cytosol. RXN-11347, encoded by (L_digitata_M_contig49541_1_1 and L_digitata_M_contig1799_6_1) or (L_digitata_M_contig78922_2_1 and L_digitata_M_contig57415_1_1 and L_digitata_M_contig127030_1_1) or (L_digitata_M_contig19535_2_1).
- Und-PP-Mur2Ac-L-Ala-γ-D-Glu-L-Lys-D-Ala + UDP-N-acetyl-α-D-glucosamine → H+ + Und-PP-β-D-GlcNAc-(1→4)-Mur2Ac-L-Ala-γ-D-Glu-L-Lys-D-Ala + UDP in the cytosol. RXN-11346, encoded by L_digitata_M_contig74162_1_1.
- 2 {β-D-GlcNAc-(1→4)-3-O-[L-Ala-γ-D-iGln-(6-N-β-D-Asn)-L-Lys-D-Ala]-Mur2Ac}-PP-Und → H+ + a nascent peptidoglycan dimer (E. faecium, tetrapeptide) + di-trans,octa-cis-undecaprenyl diphosphate in the cytosol. RXN-11348, encoded by (L_digitata_M_contig155006_1_1 and L_digitata_M_contig140470_1_1 and L_digitata_M_contig106589_1_1) or (L_digitata_M_contig123573_1_1) or (L_digitata_M_contig94723_1_1) or (L_digitata_M_contig56163_1_1) or (L_digitata_M_contig132074_1_1) or (L_digitata_M_contig128207_1_1) or (L_digitata_M_contig136755_1_1) or (L_digitata_M_contig109712_1_1) or (L_digitata_M_contig133599_2_1) or (L_digitata_M_contig149028_1_1) or (L_digitata_M_contig97211_2_1) or (L_digitata_M_contig69595_1_1) or (L_digitata_M_contig88209_2_1) or (L_digitata_M_contig47283_1_1).
- a nascent peptidoglycan (E. faecium, tetrapeptide) + a peptidoglycan internal segment (E. faecium, tetrapeptide) + H+ → a peptidoglycan tetramer with an L,D cross-link (Enterococcus faecium) + D-alanine in the cytosol. peptidoglycan L,D-transpeptidase, encoded by (L_digitata_M_contig63372_1_1 and L_digitata_M_contig89582_1_1 and L_digitata_M_contig93208_1_1) or (L_digitata_M_contig148562_1_1).
- a nascent peptidoglycan (E. faecium, tetrapeptide) + {β-D-GlcNAc-(1→4)-3-O-[L-Ala-γ-D-iGln-(6-N-β-D-Asn)-L-Lys-D-Ala]-Mur2Ac}-PP-Und → a nascent peptidoglycan (E. faecium, tetrapeptide) + di-trans,octa-cis-undecaprenyl diphosphate in the cytosol. RXN-22556, encoded by (L_digitata_M_contig155006_1_1 and L_digitata_M_contig140470_1_1 and L_digitata_M_contig106589_1_1) or (L_digitata_M_contig123573_1_1) or (L_digitata_M_contig94723_1_1) or (L_digitata_M_contig56163_1_1) or (L_digitata_M_contig132074_1_1) or (L_digitata_M_contig128207_1_1) or (L_digitata_M_contig136755_1_1) or (L_digitata_M_contig109712_1_1) or (L_digitata_M_contig133599_2_1) or (L_digitata_M_contig149028_1_1) or (L_digitata_M_contig97211_2_1) or (L_digitata_M_contig69595_1_1) or (L_digitata_M_contig88209_2_1) or (L_digitata_M_contig47283_1_1).